One subsystem of EMBL GEMs Dethiosulfovibrio salsuginis USBA 82, a genome-scale metabolic model of Dethiosulfovibrio salsuginis USBA 82: 23 reactions and 26 genes.
The model file names no subsystems; reactions are grouped by the subsystem or pathway that their identifiers have in BiGG, VMH, KEGG or MetaCyc, so a group may be only a fragment of its pathway.

- L-Aspartate + GTP + IMP → N6-(1,2-Dicarboxyethyl)-AMP + GDP + 2 H+ + Phosphate in the cytosol. Adenylosuccinate synthase (EC 6.3.4.4), encoded by WP_085544937.1.
- N6-(1,2-Dicarboxyethyl)-AMP ⇌ AMP + Fumarate in the cytosol. Adenylsuccinate lyase (EC 4.3.2.2), encoded by WP_085543495.1.
- (S)-2-[5-Amino-1-(5-phospho-D-ribosyl)imidazole-4-carboxamido]succinate ⇌ 5-Amino-1-(5-Phospho-D-ribosyl)imidazole-4-carboxamide + Fumarate in the cytosol. Adenylosuccinate lyase (EC 4.3.2.2), encoded by WP_085543495.1.
- 10-Formyltetrahydrofolate + 5-Amino-1-(5-Phospho-D-ribosyl)imidazole-4-carboxamide ⇌ 5-Formamido-1-(5-phospho-D-ribosyl)imidazole-4-carboxamide + 5,6,7,8-Tetrahydrofolate in the cytosol. Phosphoribosylaminoimidazolecarboxamide formyltransferase (EC 2.1.2.3), encoded by WP_085543569.1.
- H2O + IMP ⇌ 5-Formamido-1-(5-phospho-D-ribosyl)imidazole-4-carboxamide in the cytosol. IMP cyclohydrolase (EC 3.5.4.10), encoded by WP_085543569.1.
- 10-Formyltetrahydrofolate + N1-(5-Phospho-D-ribosyl)glycinamide ⇌ N2-Formyl-N1-(5-phospho-D-ribosyl)glycinamide + H+ + 5,6,7,8-Tetrahydrofolate in the cytosol. Phosphoribosylglycinamide formyltransferase (EC 2.1.2.2), encoded by WP_085543568.1.
- ATP + N2-Formyl-N1-(5-phospho-D-ribosyl)glycinamide + L-Glutamine + H2O → ADP + 2-(Formamido)-N1-(5-phospho-D-ribosyl)acetamidine + L-Glutamate + H+ + Phosphate in the cytosol. Phosphoribosylformylglycinamidine synthase (EC 6.3.5.3), encoded by WP_085543564.1 or WP_085543565.1.
- ATP + 2-(Formamido)-N1-(5-phospho-D-ribosyl)acetamidine → ADP + 5-amino-1-(5-phospho-D-ribosyl)imidazole + 2 H+ + Phosphate in the cytosol. Phosphoribosylaminoimidazole synthase (EC 6.3.3.1), encoded by WP_085543567.1.
- 5-amino-1-(5-phospho-D-ribosyl)imidazole + ATP + Bicarbonate → 5-phosphoribosyl-5-carboxyaminoimidazole + ADP + H+ + Phosphate in the cytosol. Phosphoribosylaminoimidazole carboxylase (EC 6.3.4.18), encoded by WP_085543571.1 or WP_085545449.1.
- 5-amino-1-(5-phospho-D-ribosyl)imidazole-4-carboxylate ⇌ 5-phosphoribosyl-5-carboxyaminoimidazole in the cytosol. Phosphoribosylaminoimidazole carboxylase (mutase rxn) (EC 5.4.99.18), encoded by WP_085543571.1 or WP_085545449.1.
- L-Aspartate + Carbamoyl phosphate → N-Carbamoyl-L-aspartate + H+ + Phosphate in the cytosol. Aspartate carbamoyltransferase (EC 2.1.3.2), encoded by WP_085543512.1.
- (S)-Dihydroorotate + H2O ⇌ N-Carbamoyl-L-aspartate + H+ in the cytosol. Dihydroorotase (EC 3.5.2.3), encoded by WP_085543511.1 or WP_085543514.1 or WP_085545004.1.
- ATP + L-Glutamine + H2O + UTP → ADP + CTP + L-Glutamate + 2 H+ + Phosphate in the cytosol. CTP synthase (glutamine) (EC 6.3.4.2), encoded by WP_085544920.1.
- (S)-Dihydroorotate + Menaquinone 8 → Menaquinol 8 + Orotate in the cytosol. Dihydroorotic acid (menaquinone-8), encoded by WP_085543509.1 and WP_085543510.1.
- Orotidine 5'-phosphate + Diphosphate ⇌ Orotate + 5-Phospho-alpha-D-ribose 1-diphosphate in the cytosol. Orotate phosphoribosyltransferase (EC 2.4.2.10), encoded by WP_085543507.1.
- L-Glutamine + H2O + 5-Phospho-alpha-D-ribose 1-diphosphate → L-Glutamate + Diphosphate + 5-Phospho-beta-D-ribosylamine in the cytosol. Glutamine phosphoribosyldiphosphate amidotransferase (EC 2.4.2.14), encoded by WP_085543566.1 or WP_085543998.1.
- ATP + Glycine + 5-Phospho-beta-D-ribosylamine ⇌ ADP + N1-(5-Phospho-D-ribosyl)glycinamide + H+ + Phosphate in the cytosol. Phosphoribosylglycinamide synthase (EC 6.3.4.13), encoded by WP_085543570.1.
- H2O + IMP + NAD+ → H+ + NADH + Xanthosine 5'-phosphate in the cytosol. IMP dehydrogenase (EC 1.1.1.205), encoded by WP_085543415.1 or WP_085543429.1.
- ATP + Ammonium + Xanthosine 5'-phosphate → AMP + GMP + 2 H+ + Diphosphate in the cytosol. GMP synthase (EC 6.3.5.2), encoded by WP_085544334.1.
- DATP + GMP ⇌ DADP + GDP in the cytosol. Guanylate kinase  GMPdATP (EC 2.7.4.8), encoded by WP_085543539.1.
- ATP + L-Glutamine + H2O + Xanthosine 5'-phosphate → AMP + L-Glutamate + GMP + 2 H+ + Diphosphate in the cytosol. GMP synthase (EC 6.3.5.2), encoded by WP_085544334.1.
- H+ + Orotidine 5'-phosphate → CO2 + UMP in the cytosol. Orotidine-5'-phosphate decarboxylase (EC 4.1.1.23), encoded by WP_085543508.1.
- 5-amino-1-(5-phospho-D-ribosyl)imidazole-4-carboxylate + L-Aspartate + ATP → (S)-2-[5-Amino-1-(5-phospho-D-ribosyl)imidazole-4-carboxamido]succinate + ADP + H+ + Phosphate in the cytosol. Phosphoribosylaminoimidazolesuccinocarboxamide synthase (EC 6.3.2.6), encoded by WP_085543562.1.

Subsystem: Purine and Pyrimidine Biosynthesis